N-acetylneuraminate degradation in Boudabousia liubingyangii

Class: Amino-sugar metabolism. Proteins placed by automatic annotation (unreviewed entries).

Sub-pathway: D-fructose 6-phosphate from N-acetylneuraminate
Step 3 of 5: N-acylglucosamine-6-phosphate 2-epimerase (EC 5.1.3.9). Genes: nanE (BSR29_05985, A0A1Q5PKK8)
  an N-acyl-D-glucosamine 6-phosphate = an N-acyl-D-mannosamine 6-phosphate [RHEA:23932]
